Organism: Marilutibacter aestuarii. Proteins placed by automatic annotation (unreviewed entries).

Sub-pathway: chorismate from D-erythrose 4-phosphate and phosphoenolpyruvate
Step 2 of 7: 3-dehydroquinate synthase (EC 4.2.3.4). Genes: aroB (FKV25_04660, A0A508AFS1)
  7-phospho-2-dehydro-3-deoxy-D-arabino-heptonate = 3-dehydroquinate + phosphate [RHEA:21968]
Step 3 of 7: 3-dehydroquinate dehydratase (EC 4.2.1.10). Genes: aroQ (FKV25_00015, A0A508AQG2)
  3-dehydroquinate = 3-dehydroshikimate + H2O [RHEA:21096]
Step 4 of 7: shikimate dehydrogenase (NADP(+)) (EC 1.1.1.25). Genes: aroE (FKV25_01625, A0A508AUE9)
  shikimate + NADP(+) = 3-dehydroshikimate + NADPH + H(+) [RHEA:17737]
Step 5 of 7: shikimate kinase (EC 2.7.1.71). Genes: aroK (FKV25_04665, A0A508AK27)
  shikimate + ATP = 3-phosphoshikimate + ADP + H(+) [RHEA:13121]
Step 6 of 7: 3-phosphoshikimate 1-carboxyvinyltransferase (EC 2.5.1.19). Genes: aroA (FKV25_03825, A0A508ARN0)
  3-phosphoshikimate + phosphoenolpyruvate = 5-O-(1-carboxyvinyl)-3-phosphoshikimate + phosphate [RHEA:21256]
Step 7 of 7: chorismate synthase (EC 4.2.3.5). Genes: aroC (FKV25_08165, A0A508A681)
  5-O-(1-carboxyvinyl)-3-phosphoshikimate = chorismate + phosphate [RHEA:21020]

Pathway: chorismate biosynthesis (metabolic intermediate biosynthesis) in Marilutibacter aestuarii.
